Organism: Brenneria alni. Proteins placed by automatic annotation (unreviewed entries).

Sub-pathway: acetyl-CoA from acetate
Step 1 of 2: acetate kinase (EC 2.7.2.1). Genes: ackA (BIY29_08040, A0A421DPN3)
  acetate + ATP = acetyl phosphate + ADP [RHEA:11352]
Step 2 of 2: phosphate acetyltransferase (EC 2.3.1.8). Genes: BIY29_08045 (A0A421DPK2)
  acetyl-CoA + phosphate = acetyl phosphate + CoA [RHEA:19521]

Pathway: acetyl-CoA biosynthesis (metabolic intermediate biosynthesis) in Brenneria alni.
